A KEGG organism pathway
Organism: Leptospirillum sp. Group II (Prokaryotes > Bacteria > Nitrospirota > Leptospirillum)
The steps and any description are KEGG's general ones. This genome's genes are matched to them by orthology.

Reaction sequence 1 (genes listed for only part of it):
(1) alpha-D-Glucose => alpha-D-Glucose 6-phosphate. ATP + alpha-D-Glucose <=> ADP + alpha-D-Glucose 6-phosphate (R01786, EC 2.7.1.2). Catalysed by glucokinase: ABH19_03910, ABH19_04905.
(2) alpha-D-Glucose 6-phosphate <=> D-Fructose 6-phosphate (R13199, EC 5.3.1.9). Catalysed by glucose-6-phosphate isomerase: pgi (ABH19_08720); transaldolase / glucose-6-phosphate isomerase: ABH19_03895, ABH19_04920.
(3) D-Fructose 6-phosphate => D-Fructose 1,6-bisphosphate. Reaction R00756 or R05805. No gene is listed for this step.
(4) D-Fructose 1,6-bisphosphate <=> Glycerone phosphate + D-Glyceraldehyde 3-phosphate (R01068, EC 4.1.2.13). Catalysed by fructose-bisphosphate aldolase, class II: ABH19_13040; fructose-bisphosphate aldolase / 6-deoxy-5-ketofructose 1-phosphate synthase: ABH19_06865.
(5) Glycerone phosphate <=> D-Glyceraldehyde 3-phosphate. D-Glyceraldehyde 3-phosphate <=> Glycerone phosphate (R01015, EC 5.3.1.1). Catalysed by triosephosphate isomerase (TIM): ABH19_00340.
(6) D-Glyceraldehyde 3-phosphate <=> 3-Phospho-D-glyceroyl phosphate. D-Glyceraldehyde 3-phosphate + Orthophosphate + NAD+ <=> 3-Phospho-D-glyceroyl phosphate + NADH + H+ (R01061, EC 1.2.1.12). Catalysed by glyceraldehyde 3-phosphate dehydrogenase (phosphorylating): ABH19_00330.
(7) 3-Phospho-D-glyceroyl phosphate <=> 3-Phospho-D-glycerate. ATP + 3-Phospho-D-glycerate <=> ADP + 3-Phospho-D-glyceroyl phosphate (R01512, EC 2.7.2.3). Catalysed by phosphoglycerate kinase: pgk (ABH19_00335).
(8) 3-Phospho-D-glycerate <=> 2-Phospho-D-glycerate. 2-Phospho-D-glycerate <=> 3-Phospho-D-glycerate (R01518, EC 5.4.2.11, 5.4.2.12). Catalysed by 2,3-bisphosphoglycerate-dependent phosphoglycerate mutase: ABH19_12070; 2,3-bisphosphoglycerate-independent phosphoglycerate mutase: ABH19_07030.
(9) 2-Phospho-D-glycerate <=> Phosphoenolpyruvate. 2-Phospho-D-glycerate <=> Phosphoenolpyruvate + H2O (R00658, EC 4.2.1.11). Catalysed by enolase 1/2/3: eno (ABH19_11135).
(10) Phosphoenolpyruvate => Pyruvate. Reaction R00200. No gene is listed for this step.

Further reactions:
- D-Fructose 1,6-bisphosphate => D-Fructose 6-phosphate. D-Fructose 1,6-bisphosphate + H2O <=> D-Fructose 6-phosphate + Orthophosphate (R00762, EC 3.1.3.11). Catalysed by fructose-1,6-bisphosphatase I: ABH19_12285.
- Pyruvate <=> Acetyl-CoA. 2 Reduced ferredoxin + Acetyl-CoA + CO2 + 2 H+ <=> 2 Oxidized ferredoxin + Pyruvate + CoA (R01196, EC 1.2.7.1). Catalysed by pyruvate ferredoxin oxidoreductase alpha subunit: ABH19_13180, ABH19_13205; pyruvate ferredoxin oxidoreductase beta subunit: ABH19_13175, ABH19_13200; pyruvate ferredoxin oxidoreductase gamma subunit: ABH19_13170, ABH19_13195.
- Enzyme N6-(dihydrolipoyl)lysine <=> Enzyme N6-(lipoyl)lysine. Enzyme N6-(dihydrolipoyl)lysine + NAD+ <=> Enzyme N6-(lipoyl)lysine + NADH + H+ (R07618, EC 1.8.1.4). Catalysed by dihydrolipoyl dehydrogenase: ABH19_00805, ABH19_06860.
- beta-D-Glucose => beta-D-Glucose 6-phosphate. ATP + beta-D-Glucose <=> ADP + beta-D-Glucose 6-phosphate (R01600, EC 2.7.1.2). Catalysed by glucokinase: ABH19_03910, ABH19_04905.
- alpha-D-Glucose 6-phosphate <=> beta-D-Glucose 6-phosphate (R02739, EC 5.3.1.9). Catalysed by glucose-6-phosphate isomerase: pgi; transaldolase / glucose-6-phosphate isomerase: ABH19_03895, ABH19_04920.
- alpha-D-Glucose 6-phosphate <=> beta-D-Fructose 6-phosphate (R02740, EC 5.3.1.9). Catalysed by glucose-6-phosphate isomerase: pgi; transaldolase / glucose-6-phosphate isomerase: ABH19_03895, ABH19_04920.
- Pyruvate <=> Phosphoenolpyruvate. ATP + Pyruvate + H2O <=> AMP + Phosphoenolpyruvate + Orthophosphate (R00199, EC 2.7.9.2). Catalysed by pyruvate, water dikinase: ABH19_11360.
- Acetate => Acetyl-CoA. ATP + Acetate + CoA <=> AMP + Diphosphate + Acetyl-CoA (R00235, EC 6.2.1.1). Catalysed by acetyl-CoA synthetase: ABH19_00495.
- Ethanol <=> Acetaldehyde. Ethanol + NADP+ <=> Acetaldehyde + NADPH + H+ (R00746, EC 1.1.1.2). Catalysed by alcohol dehydrogenase (NADP+): ABH19_03490.
- Ethanol <=> Acetaldehyde. Ethanol + NAD+ <=> Acetaldehyde + NADH + H+ (R00754, EC 1.1.1.1). Catalysed by alcohol dehydrogenase, propanol-preferring: ABH19_02040.
- D-Glucose 1-phosphate <=> alpha-D-Glucose 6-phosphate (R00959, EC 5.4.2.2). Catalysed by phosphoglucomutase: ABH19_06845; phosphomannomutase / phosphoglucomutase: ABH19_08580.

The pathway described above: Glycolysis / Gluconeogenesis - Leptospirillum sp. Group II
KEGG pathway leg00010
Class: Metabolism > Carbohydrate metabolism
